Organism: Roseovarius spongiae. Proteins placed by automatic annotation (unreviewed entries).

Sub-pathway: sulfite from sulfate
Step 1 of 3: sulfate adenylyltransferase (EC 2.7.7.4); adenylyl-sulfate kinase (EC 2.7.1.25). Genes: cysC (D6850_00590, A0A3A8BAF8)
  sulfate + ATP + H(+) = adenosine 5'-phosphosulfate + diphosphate [RHEA:18133]
  adenosine 5'-phosphosulfate + ATP = 3'-phosphoadenylyl sulfate + ADP + H(+) [RHEA:24152]

Pathway: hydrogen sulfide biosynthesis (sulfur metabolism) in Roseovarius spongiae.
